Organism: Brassica oleracea
Source: MapMan bin assignment (PLAZA 5.0)

Genes assigned to this bin (13):
BolC1t02193H BolC1t02365H BolC2t07680H BolC2t07956H BolC2t10257H BolC2t12403H BolC3t14041H BolC3t14174H BolC3t14175H BolC8t48361H BolC8t52458H BolC9t56442H BolC9t57221H

MapMan bin: Solute transport > carrier-mediated transport > OPT family > oligopeptide transporter (OPT)
Identifier: 24.2.10.2
Parent bin: Solute transport > carrier-mediated transport > OPT family
